GMP biosynthesis in Paraconexibacter algicola

Class: Purine metabolism. Proteins placed by automatic annotation (unreviewed entries).

Sub-pathway: GMP from XMP (L-Gln route)
Step 1 of 1: GMP synthase (glutamine-hydrolyzing) (EC 6.3.5.2). Genes: guaA (C7Y72_15500, A0A2T4UFV2)
  XMP + L-glutamine + ATP + H2O = GMP + L-glutamate + AMP + diphosphate + 2 H(+) [RHEA:11680]
